Molybdopterin biosynthesis in Roseateles oligotrophus

Class: Cofactor biosynthesis. Proteins placed by automatic annotation (unreviewed entries).

Member: molybdopterin synthase (EC 2.8.1.12). Genes: HNP55_000463 (A0A840L6X1)
  2 [molybdopterin-synthase sulfur-carrier protein]-C-terminal-Gly-aminoethanethioate + cyclic pyranopterin phosphate + H2O = molybdopterin + 2 [molybdopterin-synthase sulfur-carrier protein]-C-terminal Gly-Gly + 2 H(+) [RHEA:26333]
Member: molybdopterin molybdotransferase (EC 2.10.1.1). Genes: HNP55_000503 (A0A840L708), HNP55_000474 (A0A840L746)
  adenylyl-molybdopterin + molybdate = Mo-molybdopterin + AMP + H(+) [RHEA:35047]
Member: GTP 3',8-cyclase (EC 4.1.99.22). Genes: moaA (HNP55_000500, A0A840L5Z8)
  GTP + AH2 + S-adenosyl-L-methionine = (8S)-3',8-cyclo-7,8-dihydroguanosine 5'-triphosphate + 5'-deoxyadenosine + L-methionine + A + H(+) [RHEA:49576]
Member: cyclic pyranopterin monophosphate synthase (EC 4.6.1.17). Genes: moaC (HNP55_001221, A0A840L421)
  (8S)-3',8-cyclo-7,8-dihydroguanosine 5'-triphosphate = cyclic pyranopterin phosphate + diphosphate [RHEA:49580]
